# Photosynthesis > photophosphorylation > Cytb6/f to PS-I electron carriers > cytochrome hemoprotein (Cytc6a)

Organism: Marchantia polymorpha
Source: MapMan bin assignment (MapMan store resource 538)

Genes assigned to this bin (1):
- mapoly0135s0037

Identifier: 1.1.3.2
Parent bin: Photosynthesis > photophosphorylation > Cytb6/f to PS-I electron carriers
